# Amino acid metabolism > biosynthesis > aspartate family > aspartate-derived amino acids > methionine > salvage pathway > trifunctional methylthioribulose-1-phosphate dehydratase/enolase/phosphatase (DEP)

Organism: Allium sativum
Source: MapMan bin assignment (PLAZA 5.0)

Genes assigned to this bin (1):
- Asa0G01958

Identifier: 4.1.2.2.6.4.4
Parent bin: Amino acid metabolism > biosynthesis > aspartate family > aspartate-derived amino acids > methionine > salvage pathway
